# Protein biosynthesis > organelle machinery > plastidial ribosome > small ribosomal subunit proteome > component psRPS10

Organism: Lactuca sativa
Source: MapMan bin assignment (PLAZA 5.0)

Genes assigned to this bin (1):
- Lsat_1_v5_gn_9_90400

Identifier: 17.7.2.2.10
Parent bin: Protein biosynthesis > organelle machinery > plastidial ribosome > small ribosomal subunit proteome
